SLC25A46 pathway
Organism: Gallus gallus. WikiPathways WP5521.
This pathway was inferred from Homo sapiens pathway WP5521.gpml (WP5521_r139853) with a 90.0% conversion rate.
Classified as: disease pathway; Charcot-Marie-Tooth disease

SLC25A46 is one of the genes found in Charcot-Marie-Tooth disorder. This pathway has been analyzed with expression data. View the pathway with expression data visualization: https://classic.wikipathways.org/index.php/Image:SLC25A46-Pathway.pdf#file. Download the pathway with expression data visualization: [[Image:SLC25A46-Pathway.pdf]]

Interactions:
- PS [endoplasmic reticulum] is converted to PE [mitochondria] (catalysed by EMC4:EMC3:EMC6:EMC8:MMGT1:EMC8 complex:EMC1:EMC7:EMC10:EMC2 complex; PMID 27390132)
- DNM1L is converted to Mitochondrial fission (PMID 36977595)
- EMC4:EMC3:EMC6:EMC8:MMGT1:EMC8 complex:EMC1:EMC7:EMC10:EMC2 complex stimulates SLC25A46 (PMID 27390132)
- SLC25A46 stimulates DNM1L (PMID 36977595)
- SLC25A46 stimulates EMC4:EMC3:EMC6:EMC8:MMGT1:EMC8 complex:EMC1:EMC7:EMC10:EMC2 complex (PMID 27390132)
- SLC25A46 inhibits (MFN2, MFN1) (PMID 27543974)
- SLC25A46 inhibits OPA1 [mitochondria] (PMID 27543974)
- SLC25A46 binds MICOS complex:APOO:IMMT:MICOS13:CHCHD6:MINOS1:APOOL:CHCHD3 complex (PMID 27543974)
- SLC25A46 binds PE [mitochondria] (PMID 27390132)
- (MFN2, MFN1) is converted to Outer membrane fusion (PMID 27543974)
- (MFN2, MFN1) stimulates OPA1 [mitochondria] (PMID 36977595)
- OPA1 [mitochondria] is converted to Inner membrane fusion [mitochondria] (PMID 36977595)
- OPA1 [mitochondria] is converted to Cristae Formation [mitochondria] (PMID 27543974)
- MICOS complex:APOO:IMMT:MICOS13:CHCHD6:MINOS1:APOOL:CHCHD3 complex is converted to Cristae Formation [mitochondria] (PMID 27543974)

Genes and proteins (19): MFN2, MFN1, EMC3, OPA1, EMC6, EMC8, SLC25A46, MMGT1, APOO, IMMT, MICOS13, CHCHD6, EMC1, EMC7, MINOS1, APOOL, CHCHD3, DNM1L, EMC2

Metabolites: PE (CHEBI:6445), PS (CHEBI:18303)

Notes on components:
- MICOS complex: Complex Portal
- EMC8 complex: Could also be the EMC9 complex. Complex Portal
References:
- Schuettpelz J et al. (2023) The role of the mitochondrial outer membrane protein SLC25A46 in mitochondrial fission and fusion. Life Sci Alliance. PMID 36977595
- Wan J et al. (2016) Loss of function of SLC25A46 causes lethal congenital pontocerebellar hypoplasia. Brain. PMID 27543974
- Janer A et al. (2016) SLC25A46 is required for mitochondrial lipid homeostasis and cristae maintenance and is responsible for Leigh syndrome. EMBO Mol Med. PMID 27390132